Regulon: Zpz_sc00554.1.g00010.1.am.mkhc targets
Species: Zoysia pacifica
Database: PlantRegMap
Method: promoter motif matches that lie in conserved elements or pass the FunTFBS conservation filter

Targets with a functional binding site (FunTFBS) (115):
Zpz_sc03387.1.g00010.1.am.mk Zpz_sc01821.1.g00100.1.sm.mkhc Zpz_sc00330.1.g00100.1.am.mkhc Zpz_sc03756.1.g00020.1.sm.mkhc Zpz_sc00122.1.g00220.1.sm.mkhc Zpz_sc01695.1.g00050.1.am.mk Zpz_sc02375.1.g00080.1.sm.mkhc Zpz_sc01707.1.g00060.1.am.mkhc Zpz_sc00281.1.g00020.1.am.mkhc Zpz_sc02560.1.g00090.1.sm.mk Zpz_sc00286.1.g00510.1.sm.mkhc Zpz_sc05051.1.g00020.1.am.mk Zpz_sc03084.1.g00030.1.am.mk Zpz_sc02137.1.g00100.1.sm.mkhc Zpz_sc00050.1.g00370.1.sm.mkhc Zpz_sc00470.1.g00350.1.sm.mkhc Zpz_sc01350.1.g00160.1.sm.mkhc Zpz_sc00002.1.g00840.1.sm.mkhc Zpz_sc01496.1.g00010.1.sm.mk Zpz_sc00821.1.g00060.1.am.mkhc Zpz_sc00461.1.g00370.1.sm.mk Zpz_sc00525.1.g00090.1.am.mk Zpz_sc02717.1.g00120.1.sm.mkhc Zpz_sc01982.1.g00040.1.sm.mkhc Zpz_sc02072.1.g00100.1.sm.mkhc
Zpz_sc01739.1.g00040.1.sm.mkhc Zpz_sc05145.1.g00010.1.sm.mkhc Zpz_sc02228.1.g00080.1.am.mk Zpz_sc00712.1.g00290.1.sm.mkhc Zpz_sc00058.1.g00490.1.am.mk Zpz_sc01919.1.g00010.1.sm.mkhc Zpz_sc00555.1.g00120.1.am.mkhc Zpz_sc02365.1.g00010.1.sm.mk Zpz_sc00161.1.g00270.1.sm.mkhc Zpz_sc01057.1.g00010.1.am.mk Zpz_sc02137.1.g00090.1.am.mk Zpz_sc01333.1.g00110.1.sm.mkhc Zpz_sc01605.1.g00030.1.sm.mk Zpz_sc00712.1.g00280.1.sm.mk Zpz_sc01245.1.g00160.1.am.mkhc Zpz_sc04163.1.g00050.1.sm.mkhc Zpz_sc03750.1.g00010.1.es.mkhc Zpz_sc00365.1.g00170.1.sm.mkhc Zpz_sc01927.1.g00010.1.am.mk Zpz_sc00187.1.g00270.1.am.mkhc Zpz_sc00532.1.g00280.1.sm.mkhc Zpz_sc00459.1.g00100.1.sm.mkhc Zpz_sc03855.1.g00040.1.sm.mkhc Zpz_sc00042.1.g00200.1.sm.mk Zpz_sc00505.1.g00050.1.sm.mkhc
Zpz_sc02619.1.g00030.1.sm.mkhc Zpz_sc00286.1.g00050.1.sm.mkhc Zpz_sc00369.1.g00060.1.sm.mkhc Zpz_sc00458.1.g00160.1.sm.mkhc Zpz_sc01131.1.g00160.1.am.mk Zpz_sc01337.1.g00090.1.sm.mk Zpz_sc02160.1.g00080.1.am.mkhc Zpz_sc02676.1.g00130.1.sm.mkhc Zpz_sc01562.1.g00180.1.sm.mkhc Zpz_sc00093.1.g00180.1.sm.mkhc Zpz_sc00127.1.g00210.1.sm.mkhc Zpz_sc00621.1.g00240.1.am.mk Zpz_sc05055.1.g00020.1.sm.mkhc Zpz_sc00099.1.g00010.1.sm.mk Zpz_sc03332.1.g00020.1.sm.mk Zpz_sc00036.1.g00290.1.sm.mkhc Zpz_sc00025.1.g00310.1.sm.mkhc Zpz_sc00122.1.g00230.1.am.mk Zpz_sc01707.1.g00070.1.am.mk Zpz_sc00183.1.g00020.1.sm.mkhc Zpz_sc02164.1.g00050.1.sm.mkhc Zpz_sc01291.1.g00140.1.sm.mkhc Zpz_sc00417.1.g00010.1.am.mk Zpz_sc01143.1.g00130.1.sm.mkhc Zpz_sc02016.1.g00200.1.sm.mkhc
Zpz_sc00391.1.g00080.1.sm.mk Zpz_sc03172.1.g00010.1.am.mk Zpz_sc02104.1.g00020.1.am.mk Zpz_sc03353.1.g00040.1.sm.mkhc Zpz_sc02583.1.g00030.1.sm.mkhc Zpz_sc00684.1.g00020.1.am.mk Zpz_sc02258.1.g00120.1.sm.mkhc Zpz_sc00160.1.g00170.1.am.mkhc Zpz_sc00621.1.g00250.1.sm.mk Zpz_sc00099.1.g00020.1.am.mk Zpz_sc05051.1.g00030.1.am.mk Zpz_sc00391.1.g00100.1.am.mkhc Zpz_sc01694.1.g00070.1.sm.mkhc Zpz_sc00445.1.g00420.1.am.mk Zpz_sc00713.1.g00270.1.am.mk Zpz_sc01596.1.g00070.1.sm.mkhc Zpz_sc02128.1.g00020.1.sm.mkhc Zpz_sc00874.1.g00080.1.sm.mk Zpz_sc01237.1.g00010.1.sm.mkhc Zpz_sc00722.1.g00090.1.sm.mkhc Zpz_sc00713.1.g00260.1.am.mk Zpz_sc00104.1.g00290.1.sm.mkhc Zpz_sc01333.1.g00030.1.es.mkhc Zpz_sc01315.1.g00050.1.am.mk Zpz_sc02307.1.g00100.1.sm.mkhc
Zpz_sc03715.1.g00050.1.am.mk Zpz_sc00461.1.g00360.1.sm.mkhc Zpz_sc01315.1.g00040.1.am.mk Zpz_sc00274.1.g00100.1.sm.mkhc Zpz_sc00523.1.g00220.1.sm.mkhc Zpz_sc01222.1.g00120.1.sm.mk Zpz_sc00361.1.g00070.1.sm.mkhc Zpz_sc00077.1.g00220.1.sm.mkhc Zpz_sc02579.1.g00020.1.am.mk Zpz_sc02104.1.g00030.1.sm.mk Zpz_sc00307.1.g00060.1.sm.mkhc Zpz_sc00911.1.g00210.1.am.mk Zpz_sc00398.1.g00060.1.sm.mkhc Zpz_sc00365.1.g00160.1.sm.mkhc Zpz_sc00024.1.g00650.1.sm.mkhc

Targets with a motif in a conserved element (562):
Zpz_sc02067.1.g00020.1.am.mk, Zpz_sc00001.1.g03010.1.sm.mkhc, Zpz_sc01545.1.g00060.1.am.mk, Zpz_sc03401.1.g00010.1.sm.mk, Zpz_sc01451.1.g00070.1.am.mkhc, Zpz_sc00564.1.g00070.1.sm.mk, Zpz_sc00530.1.g00110.1.sm.mkhc, Zpz_sc03377.1.g00010.1.sm.mkhc, Zpz_sc04712.1.g00010.1.sm.mkhc, Zpz_sc00940.1.g00240.1.sm.mkhc, Zpz_sc00282.1.g00020.1.sm.mk, Zpz_sc01874.1.g00050.1.am.mk, Zpz_sc01915.1.g00010.1.sm.mkhc, Zpz_sc02670.1.g00040.1.sm.mkhc, Zpz_sc00579.1.g00140.1.sm.mkhc, Zpz_sc00600.1.g00130.1.am.mk, Zpz_sc00999.1.g00290.1.sm.mkhc, Zpz_sc01609.1.g00120.1.am.mkhc, Zpz_sc00304.1.g00050.1.sm.mkhc, Zpz_sc00015.1.g01120.1.sm.mk, Zpz_sc03119.1.g00060.1.sm.mkhc, Zpz_sc01401.1.g00040.1.sm.mkhc, Zpz_sc00918.1.g00130.1.sm.mk, Zpz_sc01772.1.g00030.1.sm.mk, Zpz_sc03765.1.g00050.1.sm.mkhc,
Zpz_sc00763.1.g00190.1.sm.mk, Zpz_sc00293.1.g00060.1.sm.mkhc, Zpz_sc00854.1.g00310.1.sm.mkhc, Zpz_sc04062.1.g00010.1.sm.mkhc, Zpz_sc01435.1.g00150.1.am.mk, Zpz_sc02443.1.g00020.1.am.mk, Zpz_sc01397.1.g00040.1.sm.mkhc, Zpz_sc00580.1.g00260.1.sm.mkhc, Zpz_sc04384.1.g00010.1.am.mk, Zpz_sc00300.1.g00030.1.sm.mkhc, Zpz_sc03673.1.g00040.1.am.mk, Zpz_sc04830.1.g00010.1.sm.mkhc, Zpz_sc00856.1.g00270.1.am.mkhc, Zpz_sc00282.1.g00290.1.sm.mk, Zpz_sc01055.1.g00090.1.sm.mkhc, Zpz_sc03359.1.g00030.1.am.mk, Zpz_sc01637.1.g00070.1.sm.mkhc, Zpz_sc03682.1.g00040.1.am.mk, Zpz_sc02116.1.g00080.1.sm.mkhc, Zpz_sc00148.1.g00320.1.sm.mk, Zpz_sc00097.1.g00550.1.sm.mkhc, Zpz_sc02454.1.g00050.1.am.mk, Zpz_sc00480.1.g00270.1.sm.mkhc, Zpz_sc00015.1.g00590.1.sm.mkhc, Zpz_sc01265.1.g00120.1.am.mkhc,
Zpz_sc00026.1.g01230.1.am.mk, Zpz_sc00629.1.g00020.1.sm.mk, Zpz_sc00794.1.g00240.1.sm.mkhc, Zpz_sc00267.1.g00380.1.am.mkhc, Zpz_sc00897.1.g00210.1.sm.mkhc, Zpz_sc01681.1.g00110.1.sm.mkhc, Zpz_sc00227.1.g00130.1.sm.mk, Zpz_sc00661.1.g00310.1.am.mk, Zpz_sc03953.1.g00030.1.am.mk, Zpz_sc01269.1.g00040.1.sm.mk, Zpz_sc02562.1.g00030.1.sm.mkhc, Zpz_sc01160.1.g00230.1.sm.mkhc, Zpz_sc01295.1.g00100.1.sm.mk, Zpz_sc00519.1.g00070.1.am.mkhc, Zpz_sc02873.1.g00050.1.sm.mkhc, Zpz_sc03423.1.g00030.1.am.mkhc, Zpz_sc00027.1.g00320.1.am.mkhc, Zpz_sc03168.1.g00010.1.sm.mkhc, Zpz_sc03783.1.g00020.1.sm.mkhc, Zpz_sc01790.1.g00080.1.am.mk, Zpz_sc01700.1.g00060.1.sm.mk, Zpz_sc03660.1.g00030.1.sm.mk, Zpz_sc00565.1.g00090.1.sm.mkhc, Zpz_sc04772.1.g00030.1.am.mk, Zpz_sc00857.1.g00100.1.sm.mkhc,
Zpz_sc02346.1.g00040.1.sm.mkhc, Zpz_sc00011.1.g00280.1.am.mk, Zpz_sc00020.1.g01160.1.am.mk, Zpz_sc02926.1.g00060.1.sm.mk, Zpz_sc00180.1.g00170.1.sm.mkhc, Zpz_sc03865.1.g00070.1.am.mk, Zpz_sc02381.1.g00030.1.sm.mkhc, Zpz_sc02990.1.g00030.1.am.mkhc, Zpz_sc01828.1.g00060.1.sm.mkhc, Zpz_sc01283.1.g00100.1.am.mk, Zpz_sc00499.1.g00260.1.am.mk, Zpz_sc00167.1.g00220.1.am.mk, Zpz_sc00426.1.g00080.1.am.mkhc, Zpz_sc01127.1.g00010.1.sm.mkhc, Zpz_sc00858.1.g00180.1.am.mkhc, Zpz_sc01201.1.g00220.1.am.mk, Zpz_sc00134.1.g00510.1.sm.mk, Zpz_sc00291.1.g00280.1.sm.mk, Zpz_sc02964.1.g00050.1.sm.mkhc, Zpz_sc02373.1.g00030.1.sm.mkhc, Zpz_sc01584.1.g00120.1.am.mk, Zpz_sc05237.1.g00010.1.sm.mkhc, Zpz_sc00496.1.g00140.1.sm.mkhc, Zpz_sc03884.1.g00020.1.am.mkhc, Zpz_sc00881.1.g00030.1.sm.mk,
Zpz_sc00635.1.g00160.1.sm.mk, Zpz_sc01403.1.g00080.1.sm.mkhc, Zpz_sc00092.1.g00400.1.am.mk, Zpz_sc00630.1.g00120.1.sm.mk, Zpz_sc00663.1.g00120.1.sm.mkhc, Zpz_sc01496.1.g00020.1.am.mk, Zpz_sc00394.1.g00040.1.sm.mkhc, Zpz_sc01105.1.g00080.1.sm.mkhc, Zpz_sc01467.1.g00070.1.am.mk, Zpz_sc02152.1.g00060.1.am.mk, Zpz_sc03407.1.g00060.1.sm.mk, Zpz_sc01954.1.g00090.1.sm.mkhc, Zpz_sc00048.1.g00310.1.sm.mkhc, Zpz_sc01327.1.g00160.1.sm.mkhc, Zpz_sc00727.1.g00100.1.sm.mk, Zpz_sc00196.1.g00360.1.sm.mk, Zpz_sc01086.1.g00080.1.sm.mkhc, Zpz_sc04499.1.g00010.1.am.mk, Zpz_sc03813.1.g00020.1.sm.mkhc, Zpz_sc00001.1.g01160.1.sm.mkhc, Zpz_sc00371.1.g00410.1.sm.mkhc, Zpz_sc03678.1.g00020.1.sm.mkhc, Zpz_sc01103.1.g00220.1.sm.mkhc, Zpz_sc00338.1.g00400.1.sm.mk, Zpz_sc00483.1.g00310.1.sm.mk,
Zpz_sc00174.1.g00120.1.am.mkhc, Zpz_sc00647.1.g00140.1.sm.mk, Zpz_sc03314.1.g00060.1.sm.mk, Zpz_sc00782.1.g00210.1.sm.mkhc, Zpz_sc00887.1.g00060.1.am.mkhc, Zpz_sc00200.1.g00390.1.am.mkhc, Zpz_sc01270.1.g00040.1.sm.mkhc, Zpz_sc01294.1.g00040.1.sm.mkhc, Zpz_sc00537.1.g00080.1.am.mk, Zpz_sc01707.1.g00150.1.am.mkhc, Zpz_sc00883.1.g00230.1.sm.mkhc, Zpz_sc02097.1.g00070.1.am.mk, Zpz_sc00127.1.g00450.1.sm.mkhc, Zpz_sc00301.1.g00230.1.am.mk, Zpz_sc00395.1.g00390.1.sm.mkhc, Zpz_sc02829.1.g00070.1.am.mkhc, Zpz_sc00018.1.g00420.1.am.mk, Zpz_sc00847.1.g00030.1.am.mk, Zpz_sc01937.1.g00110.1.am.mk, Zpz_sc01258.1.g00190.1.sm.mk, Zpz_sc00555.1.g00200.1.sm.mkhc, Zpz_sc00556.1.g00290.1.am.mkhc, Zpz_sc00054.1.g00330.1.sm.mk, Zpz_sc00421.1.g00400.1.sm.mkhc, Zpz_sc01047.1.g00070.1.am.mkhc,
Zpz_sc00035.1.g00840.1.am.mk, Zpz_sc01192.1.g00200.1.sm.mkhc, Zpz_sc00167.1.g00140.1.sm.mkhc, Zpz_sc03290.1.g00040.1.sm.mkhc, Zpz_sc01055.1.g00080.1.am.mk, Zpz_sc01562.1.g00050.1.sm.mkhc, Zpz_sc01720.1.g00140.1.sm.mkhc, Zpz_sc00027.1.g00820.1.sm.mkhc, Zpz_sc05096.1.g00030.1.sm.mk, Zpz_sc00187.1.g00380.1.sm.mk, Zpz_sc02829.1.g00060.1.am.mk, Zpz_sc02808.1.g00040.1.sm.mkhc, Zpz_sc02985.1.g00030.1.es.mkhc, Zpz_sc02627.1.g00030.1.sm.mkhc, Zpz_sc00022.1.g00380.1.sm.mkhc, Zpz_sc00001.1.g03270.1.sm.mkhc, Zpz_sc00138.1.g00230.1.sm.mkhc, Zpz_sc02144.1.g00120.1.sm.mk, Zpz_sc01973.1.g00030.1.sm.mkhc, Zpz_sc02775.1.g00020.1.sm.mk, Zpz_sc00008.1.g01030.1.sm.mkhc, Zpz_sc00458.1.g00040.1.sm.mkhc, Zpz_sc03884.1.g00010.1.sm.mkhc, Zpz_sc00385.1.g00400.1.am.mkhc, Zpz_sc04766.1.g00030.1.am.mkhc,
Zpz_sc00549.1.g00050.1.am.mkhc, Zpz_sc00459.1.g00210.1.sm.mkhc, Zpz_sc00071.1.g00110.1.sm.mkhc, Zpz_sc00231.1.g00190.1.sm.mkhc, Zpz_sc04671.1.g00050.1.am.mk, Zpz_sc00090.1.g00720.1.sm.mk, Zpz_sc00737.1.g00010.1.sm.mkhc, Zpz_sc04861.1.g00010.1.am.mkhc, Zpz_sc03061.1.g00100.1.am.mk, Zpz_sc01269.1.g00050.1.am.mk, Zpz_sc00016.1.g00540.1.sm.mkhc, Zpz_sc00007.1.g00650.1.am.mk, Zpz_sc01431.1.g00220.1.sm.mkhc, Zpz_sc00388.1.g00150.1.sm.mk, Zpz_sc03669.1.g00030.1.am.mkhc, Zpz_sc00097.1.g00650.1.sm.mkhc, Zpz_sc05075.1.g00020.1.am.mk, Zpz_sc01476.1.g00010.1.sm.mkhc, Zpz_sc02232.1.g00030.1.am.mk, Zpz_sc01973.1.g00050.1.am.mkhc, Zpz_sc01550.1.g00120.1.sm.mkhc, Zpz_sc00141.1.g00250.1.am.mk, Zpz_sc02227.1.g00030.1.sm.mkhc, Zpz_sc00680.1.g00040.1.am.mk, Zpz_sc02116.1.g00120.1.sm.mkhc,
Zpz_sc01017.1.g00200.1.sm.mkhc, Zpz_sc00316.1.g00010.1.am.mkhc, Zpz_sc00016.1.g01320.1.sm.mk, Zpz_sc01257.1.g00030.1.sm.mkhc, Zpz_sc00015.1.g00570.1.sm.mkhc, Zpz_sc00942.1.g00120.1.am.mk, Zpz_sc00150.1.g00100.1.sm.mkhc, Zpz_sc04136.1.g00050.1.am.mk, Zpz_sc00029.1.g00380.1.am.mkhc, Zpz_sc00702.1.g00070.1.sm.mkhc, Zpz_sc00175.1.g00530.1.am.mk, Zpz_sc04887.1.g00030.1.am.mkhc, Zpz_sc01603.1.g00020.1.sm.mkhc, Zpz_sc02156.1.g00010.1.sm.mkhc, Zpz_sc00001.1.g02920.1.sm.mk, Zpz_sc00072.1.g00490.1.sm.mkhc, Zpz_sc04938.1.g00030.1.sm.mk, Zpz_sc00582.1.g00010.1.am.mkhc, Zpz_sc02273.1.g00010.1.sm.mkhc, Zpz_sc03789.1.g00030.1.sm.mkhc, Zpz_sc01254.1.g00200.1.sm.mkhc, Zpz_sc01509.1.g00070.1.sm.mkhc, Zpz_sc00938.1.g00160.1.sm.mkhc, Zpz_sc02427.1.g00070.1.sm.mk, Zpz_sc00050.1.g00030.1.sm.mkhc,
Zpz_sc00111.1.g00050.1.sm.mkhc, Zpz_sc00057.1.g00420.1.sm.mkhc, Zpz_sc00029.1.g00130.1.am.mk, Zpz_sc00528.1.g00040.1.sm.mkhc, Zpz_sc04790.1.g00040.1.sm.mkhc, Zpz_sc00769.1.g00030.1.am.mkhc, Zpz_sc02642.1.g00050.1.sm.mkhc, Zpz_sc01372.1.g00060.1.am.mk, Zpz_sc00206.1.g00460.1.sm.mk, Zpz_sc01469.1.g00050.1.sm.mkhc, Zpz_sc00713.1.g00110.1.am.mk, Zpz_sc02227.1.g00020.1.sm.mkhc, Zpz_sc00661.1.g00060.1.sm.mkhc, Zpz_sc00815.1.g00070.1.sm.mkhc, Zpz_sc03088.1.g00020.1.sm.mkhc, Zpz_sc01204.1.g00020.1.sm.mk, Zpz_sc00465.1.g00080.1.sm.mkhc, Zpz_sc00134.1.g00720.1.es.mkhc, Zpz_sc00090.1.g00660.1.am.mk, Zpz_sc00374.1.g00260.1.am.mk, Zpz_sc00058.1.g00840.1.sm.mkhc, Zpz_sc00120.1.g00550.1.am.mkhc, Zpz_sc01579.1.g00140.1.am.mkhc, Zpz_sc01684.1.g00070.1.sm.mkhc, Zpz_sc00301.1.g00240.1.sm.mkhc,
Zpz_sc00171.1.g00680.1.sm.mkhc, Zpz_sc00883.1.g00150.1.sm.mk, Zpz_sc01287.1.g00070.1.sm.mk, Zpz_sc00157.1.g00650.1.sm.mkhc, Zpz_sc00169.1.g00350.1.am.mk, Zpz_sc02417.1.g00060.1.sm.mkhc, Zpz_sc00002.1.g00420.1.am.mk, Zpz_sc00169.1.g00020.1.am.mkhc, Zpz_sc02098.1.g00010.1.am.mk, Zpz_sc04512.1.g00010.1.sm.mkhc, Zpz_sc02342.1.g00020.1.sm.mkhc, Zpz_sc02009.1.g00160.1.am.mkhc, Zpz_sc00121.1.g00460.1.am.mk, Zpz_sc00956.1.g00100.1.sm.mkhc, Zpz_sc01605.1.g00160.1.am.mk, Zpz_sc01084.1.g00100.1.sm.mkhc, Zpz_sc00565.1.g00100.1.am.mk, Zpz_sc01331.1.g00160.1.sm.mkhc, Zpz_sc01455.1.g00170.1.sm.mkhc, Zpz_sc00004.1.g01090.1.sm.mk, Zpz_sc02837.1.g00070.1.sm.mkhc, Zpz_sc02839.1.g00080.1.sm.mkhc, Zpz_sc00292.1.g00340.1.sm.mkhc, Zpz_sc01287.1.g00140.1.am.mkhc, Zpz_sc03110.1.g00040.1.sm.mkhc,
Zpz_sc00501.1.g00350.1.sm.mk, Zpz_sc01171.1.g00050.1.sm.mkhc, Zpz_sc00620.1.g00050.1.am.mk, Zpz_sc02480.1.g00090.1.am.mk, Zpz_sc00447.1.g00070.1.am.mk, Zpz_sc04136.1.g00060.1.sm.mk, Zpz_sc03188.1.g00020.1.sm.mkhc, Zpz_sc00316.1.g00170.1.sm.mkhc, Zpz_sc03188.1.g00010.1.am.mk, Zpz_sc00889.1.g00300.1.am.mkhc, Zpz_sc01230.1.g00090.1.sm.mkhc, Zpz_sc00292.1.g00310.1.sm.mkhc, Zpz_sc00580.1.g00070.1.am.mk, Zpz_sc00054.1.g00320.1.am.mk, Zpz_sc03371.1.g00040.1.sm.mkhc, Zpz_sc01578.1.g00020.1.sm.mk, Zpz_sc02250.1.g00030.1.sm.mkhc, Zpz_sc00046.1.g00900.1.sm.mkhc, Zpz_sc00856.1.g00260.1.am.mk, Zpz_sc00438.1.g00210.1.sm.mkhc, Zpz_sc00317.1.g00160.1.sm.mk, Zpz_sc00206.1.g00030.1.sm.mkhc, Zpz_sc03711.1.g00030.1.sm.mkhc, Zpz_sc00008.1.g01060.1.am.mkhc, Zpz_sc00667.1.g00080.1.am.mk,
Zpz_sc02617.1.g00030.1.sm.mkhc, Zpz_sc00999.1.g00280.1.am.mk, Zpz_sc00779.1.g00240.1.es.mkhc, Zpz_sc01370.1.g00090.1.sm.mkhc, Zpz_sc01212.1.g00040.1.sm.mkhc, Zpz_sc01190.1.g00090.1.am.mk, Zpz_sc03884.1.g00040.1.sm.mk, Zpz_sc00448.1.g00230.1.sm.mkhc, Zpz_sc00385.1.g00560.1.am.mk, Zpz_sc04671.1.g00040.1.sm.mkhc, Zpz_sc00670.1.g00050.1.sm.mkhc, Zpz_sc00720.1.g00020.1.am.mkhc, Zpz_sc01546.1.g00110.1.am.mkhc, Zpz_sc00260.1.g00160.1.sm.mkhc, Zpz_sc00935.1.g00050.1.sm.mkhc, Zpz_sc00345.1.g00220.1.sm.mkhc, Zpz_sc00580.1.g00270.1.sm.mk, Zpz_sc00007.1.g01410.1.sm.mk, Zpz_sc01775.1.g00090.1.am.mk, Zpz_sc00495.1.g00490.1.sm.mkhc, Zpz_sc02758.1.g00040.1.sm.mkhc, Zpz_sc00188.1.g00330.1.sm.mkhc, Zpz_sc00779.1.g00230.1.sm.mkhc, Zpz_sc00077.1.g00490.1.sm.mkhc, Zpz_sc00897.1.g00200.1.sm.mkhc,
Zpz_sc00002.1.g01590.1.sm.mkhc, Zpz_sc02144.1.g00130.1.sm.mkhc, Zpz_sc00429.1.g00050.1.sm.mkhc, Zpz_sc01148.1.g00110.1.am.mkhc, Zpz_sc01346.1.g00040.1.sm.mkhc, Zpz_sc00035.1.g00850.1.sm.mkhc, Zpz_sc00491.1.g00350.1.sm.mk, Zpz_sc00180.1.g00200.1.sm.mkhc, Zpz_sc04353.1.g00010.1.am.mkhc, Zpz_sc00161.1.g00140.1.am.mkhc, Zpz_sc01995.1.g00110.1.sm.mkhc, Zpz_sc00595.1.g00300.1.sm.mkhc, Zpz_sc00940.1.g00090.1.sm.mkhc, Zpz_sc02985.1.g00020.1.am.mk, Zpz_sc03344.1.g00050.1.sm.mkhc, Zpz_sc00809.1.g00080.1.sm.mkhc, Zpz_sc01331.1.g00280.1.sm.mkhc, Zpz_sc00127.1.g00430.1.sm.mk, Zpz_sc00206.1.g00470.1.sm.mkhc, Zpz_sc04534.1.g00020.1.am.mkhc, Zpz_sc00103.1.g00650.1.am.mkhc, Zpz_sc02207.1.g00050.1.sm.mkhc, Zpz_sc00673.1.g00110.1.sm.mkhc, Zpz_sc01064.1.g00130.1.sm.mkhc, Zpz_sc00063.1.g00470.1.sm.mkhc,
Zpz_sc05075.1.g00010.1.am.mk, Zpz_sc00090.1.g00730.1.sm.mkhc, Zpz_sc03678.1.g00010.1.sm.mkhc, Zpz_sc00586.1.g00200.1.sm.mkhc, Zpz_sc04499.1.g00020.1.sm.mkhc, Zpz_sc00855.1.g00050.1.sm.mkhc, Zpz_sc00435.1.g00390.1.sm.mkhc, Zpz_sc00003.1.g02020.1.sm.mk, Zpz_sc01017.1.g00190.1.am.mkhc, Zpz_sc01287.1.g00150.1.am.mk, Zpz_sc02399.1.g00100.1.sm.mk, Zpz_sc00333.1.g00050.1.sm.mk, Zpz_sc03057.1.g00020.1.sm.mkhc, Zpz_sc00020.1.g00850.1.sm.mkhc, Zpz_sc00561.1.g00160.1.sm.mkhc, Zpz_sc01370.1.g00060.1.sm.mkhc, Zpz_sc01088.1.g00220.1.am.mkhc, Zpz_sc01017.1.g00030.1.sm.mkhc, Zpz_sc02563.1.g00040.1.sm.mkhc, Zpz_sc04503.1.g00020.1.es.mkhc, Zpz_sc00134.1.g00520.1.sm.mkhc, Zpz_sc00530.1.g00150.1.sm.mkhc, Zpz_sc02765.1.g00030.1.sm.mkhc, Zpz_sc00697.1.g00180.1.sm.mk, Zpz_sc02487.1.g00010.1.am.mk,
Zpz_sc00697.1.g00190.1.sm.mkhc, Zpz_sc01471.1.g00020.1.am.mk, Zpz_sc00132.1.g00160.1.sm.mk, Zpz_sc03351.1.g00010.1.am.mk, Zpz_sc00267.1.g00360.1.sm.mkhc, Zpz_sc00817.1.g00250.1.sm.mkhc, Zpz_sc00844.1.g00170.1.sm.mkhc, Zpz_sc00117.1.g00100.1.sm.mkhc, Zpz_sc00816.1.g00110.1.sm.mkhc, Zpz_sc01324.1.g00080.1.sm.mk, Zpz_sc00501.1.g00280.1.am.mk, Zpz_sc01212.1.g00010.1.sm.mkhc, Zpz_sc00375.1.g00260.1.am.mk, Zpz_sc01842.1.g00050.1.sm.mk, Zpz_sc00522.1.g00020.1.sm.mk, Zpz_sc00039.1.g00270.1.am.mk, Zpz_sc00135.1.g00270.1.am.mk, Zpz_sc00435.1.g00190.1.sm.mkhc, Zpz_sc04510.1.g00040.1.sm.mkhc, Zpz_sc00923.1.g00070.1.am.mk, Zpz_sc03448.1.g00020.1.sm.mkhc, Zpz_sc01218.1.g00220.1.am.mkhc, Zpz_sc01150.1.g00110.1.sm.mkhc, Zpz_sc00036.1.g00280.1.sm.mk, Zpz_sc01218.1.g00250.1.es.mkhc,
Zpz_sc00954.1.g00130.1.sm.mkhc, Zpz_sc00937.1.g00180.1.sm.mkhc, Zpz_sc00620.1.g00060.1.am.mk, Zpz_sc00097.1.g00170.1.sm.mkhc, Zpz_sc00466.1.g00060.1.sm.mkhc, Zpz_sc01995.1.g00120.1.am.mk, Zpz_sc00800.1.g00010.1.am.mkhc, Zpz_sc00020.1.g00140.1.sm.mkhc, Zpz_sc00470.1.g00360.1.sm.mkhc, Zpz_sc00132.1.g00640.1.sm.mk, Zpz_sc00045.1.g00710.1.sm.mkhc, Zpz_sc02231.1.g00010.1.am.mk, Zpz_sc00880.1.g00040.1.sm.mkhc, Zpz_sc00847.1.g00040.1.am.mkhc, Zpz_sc01913.1.g00030.1.am.mk, Zpz_sc03200.1.g00030.1.sm.mkhc, Zpz_sc00020.1.g01170.1.am.mk, Zpz_sc04223.1.g00020.1.sm.mk, Zpz_sc01369.1.g00180.1.sm.mkhc, Zpz_sc00481.1.g00230.1.am.mkhc, Zpz_sc00406.1.g00230.1.sm.mkhc, Zpz_sc00029.1.g00210.1.am.mkhc, Zpz_sc01190.1.g00080.1.am.mk, Zpz_sc00278.1.g00400.1.sm.mkhc, Zpz_sc00097.1.g00180.1.sm.mkhc,
Zpz_sc00403.1.g00010.1.sm.mkhc, Zpz_sc02041.1.g00130.1.sm.mk, Zpz_sc00855.1.g00060.1.am.mkhc, Zpz_sc01302.1.g00040.1.am.mkhc, Zpz_sc01533.1.g00020.1.am.mk, Zpz_sc02232.1.g00020.1.sm.mkhc, Zpz_sc00804.1.g00100.1.sm.mk, Zpz_sc00954.1.g00190.1.sm.mkhc, Zpz_sc00235.1.g00450.1.sm.mkhc, Zpz_sc01372.1.g00150.1.sm.mkhc, Zpz_sc03505.1.g00040.1.sm.mk, Zpz_sc00075.1.g00240.1.sm.mkhc, Zpz_sc00339.1.g00110.1.sm.mkhc, Zpz_sc00148.1.g00330.1.es.mkhc, Zpz_sc00318.1.g00280.1.sm.mkhc, Zpz_sc00391.1.g00160.1.sm.mk, Zpz_sc01068.1.g00060.1.sm.mkhc, Zpz_sc01287.1.g00160.1.am.mk, Zpz_sc02037.1.g00050.1.am.mk, Zpz_sc00291.1.g00170.1.sm.mkhc, Zpz_sc00034.1.g00660.1.am.mk, Zpz_sc00150.1.g00110.1.am.mk, Zpz_sc01733.1.g00060.1.sm.mkhc, Zpz_sc02465.1.g00110.1.sm.mk, Zpz_sc00537.1.g00070.1.am.mk,
Zpz_sc00703.1.g00180.1.sm.mkhc, Zpz_sc00897.1.g00280.1.sm.mkhc, Zpz_sc00713.1.g00120.1.sm.mkhc, Zpz_sc00298.1.g00280.1.am.mkhc, Zpz_sc01901.1.g00170.1.sm.mkhc, Zpz_sc00779.1.g00020.1.sm.mkhc, Zpz_sc00157.1.g00250.1.sm.mkhc, Zpz_sc00208.1.g00370.1.am.mk, Zpz_sc03452.1.g00020.1.sm.mk, Zpz_sc00570.1.g00020.1.am.mkhc, Zpz_sc01463.1.g00030.1.sm.mk, Zpz_sc01584.1.g00130.1.sm.mkhc, Zpz_sc00001.1.g03260.1.am.mk, Zpz_sc00358.1.g00100.1.sm.mkhc, Zpz_sc03000.1.g00050.1.sm.mk, Zpz_sc00267.1.g00350.1.am.mk, Zpz_sc00031.1.g00640.1.sm.mkhc, Zpz_sc00644.1.g00300.1.sm.mkhc, Zpz_sc01653.1.g00140.1.sm.mkhc, Zpz_sc02104.1.g00050.1.sm.mkhc, Zpz_sc00029.1.g00150.1.es.mkhc, Zpz_sc02584.1.g00030.1.sm.mkhc, Zpz_sc00931.1.g00060.1.sm.mkhc, Zpz_sc00007.1.g00400.1.sm.mk, Zpz_sc00108.1.g00180.1.am.mk,
Zpz_sc00018.1.g00800.1.am.mk, Zpz_sc03865.1.g00080.1.sm.mkhc, Zpz_sc00403.1.g00320.1.am.mkhc, Zpz_sc00058.1.g00810.1.sm.mkhc, Zpz_sc00444.1.g00150.1.am.mk, Zpz_sc01115.1.g00190.1.sm.mkhc, Zpz_sc00161.1.g00030.1.sm.mkhc, Zpz_sc01516.1.g00270.1.sm.mkhc, Zpz_sc00935.1.g00100.1.sm.mkhc, Zpz_sc00635.1.g00170.1.am.mk, Zpz_sc04408.1.g00020.1.sm.mk, Zpz_sc00525.1.g00020.1.sm.mkhc, Zpz_sc01297.1.g00190.1.sm.mk, Zpz_sc00219.1.g00140.1.am.mkhc, Zpz_sc03241.1.g00070.1.sm.mkhc, Zpz_sc00390.1.g00100.1.sm.mk, Zpz_sc02095.1.g00120.1.sm.mkhc, Zpz_sc01952.1.g00070.1.sm.mkhc, Zpz_sc00315.1.g00270.1.sm.mkhc, Zpz_sc04223.1.g00030.1.sm.mkhc, Zpz_sc00322.1.g00570.1.sm.mkhc, Zpz_sc00029.1.g00920.1.sm.mk, Zpz_sc02583.1.g00060.1.sm.mkhc, Zpz_sc00563.1.g00300.1.sm.mkhc, Zpz_sc00097.1.g00450.1.sm.mkhc,
Zpz_sc00097.1.g00060.1.sm.mk, Zpz_sc02442.1.g00150.1.am.mk, Zpz_sc00017.1.g01180.1.am.mk, Zpz_sc00712.1.g00070.1.sm.mkhc, Zpz_sc00282.1.g00010.1.am.mk, Zpz_sc01496.1.g00030.1.am.mk, Zpz_sc00120.1.g00210.1.sm.mk, Zpz_sc01346.1.g00080.1.sm.mkhc, Zpz_sc00181.1.g00480.1.sm.mkhc, Zpz_sc01463.1.g00040.1.sm.mkhc, Zpz_sc02578.1.g00010.1.sm.mkhc, Zpz_sc01085.1.g00180.1.sm.mkhc, Zpz_sc00095.1.g00730.1.sm.mkhc, Zpz_sc03791.1.g00050.1.am.mk, Zpz_sc01484.1.g00030.1.sm.mkhc, Zpz_sc00104.1.g00580.1.am.mk, Zpz_sc02186.1.g00030.1.sm.mk, Zpz_sc00124.1.g00360.1.sm.mkhc, Zpz_sc00001.1.g02790.1.sm.mkhc, Zpz_sc04550.1.g00010.1.sm.mkhc, Zpz_sc01295.1.g00090.1.am.mk, Zpz_sc00831.1.g00260.1.sm.mkhc, Zpz_sc00130.1.g00320.1.sm.mkhc, Zpz_sc00168.1.g00440.1.sm.mkhc, Zpz_sc03004.1.g00020.1.am.mk,
Zpz_sc00113.1.g00600.1.am.mk, Zpz_sc00435.1.g00180.1.am.mk, Zpz_sc01482.1.g00010.1.am.mk, Zpz_sc02343.1.g00040.1.am.mkhc, Zpz_sc00591.1.g00050.1.sm.mkhc, Zpz_sc01818.1.g00130.1.am.mk, Zpz_sc00763.1.g00180.1.sm.mkhc, Zpz_sc00676.1.g00040.1.sm.mk, Zpz_sc00168.1.g00260.1.sm.mk, Zpz_sc01201.1.g00210.1.sm.mk, Zpz_sc00432.1.g00030.1.am.mk, Zpz_sc00371.1.g00420.1.sm.mk, Zpz_sc02509.1.g00130.1.am.mk, Zpz_sc03294.1.g00040.1.am.mk, Zpz_sc01179.1.g00060.1.sm.mkhc, Zpz_sc00521.1.g00410.1.sm.mkhc, Zpz_sc03377.1.g00050.1.sm.mk, Zpz_sc00341.1.g00020.1.am.mkhc, Zpz_sc02522.1.g00030.1.am.mk, Zpz_sc01592.1.g00050.1.am.mkhc, Zpz_sc00157.1.g00220.1.am.mk, Zpz_sc00309.1.g00140.1.sm.mkhc, Zpz_sc00429.1.g00130.1.am.mk, Zpz_sc00206.1.g00110.1.sm.mk, Zpz_sc00039.1.g00190.1.am.mk,
Zpz_sc00104.1.g00530.1.sm.mkhc, Zpz_sc00316.1.g00030.1.sm.mkhc, Zpz_sc01716.1.g00150.1.sm.mk, Zpz_sc02912.1.g00090.1.sm.mkhc, Zpz_sc00003.1.g01950.1.sm.mkhc, Zpz_sc00667.1.g00070.1.am.mk, Zpz_sc00966.1.g00290.1.sm.mk, Zpz_sc02413.1.g00060.1.sm.mkhc, Zpz_sc02785.1.g00030.1.am.mk, Zpz_sc00279.1.g00220.1.sm.mkhc, Zpz_sc01360.1.g00010.1.sm.mkhc, Zpz_sc01034.1.g00100.1.am.mkhc
